AMP biosynthesis via salvage pathway in Castor canadensis

Class: Purine metabolism. Proteins placed by automatic annotation (unreviewed entries).

Sub-pathway: AMP from adenine
Step 1 of 1: adenine phosphoribosyltransferase (EC 2.4.2.7). Genes: Aprt (A0A250YB62)
  AMP + diphosphate = 5-phospho-alpha-D-ribose 1-diphosphate + adenine [RHEA:16609]

Sub-pathway: AMP from adenosine
Step 1 of 1: adenosine kinase (EC 2.7.1.20). Genes: Adk (A0A8B7UAU2)
  adenosine + ATP = AMP + ADP + H(+) [RHEA:20824]
